Aminoacyl-tRNA biosynthesis in Haemonchus contortus
Subsystem of Haecon_GEMv0.0 (haecon-GEM), a genome-scale metabolic model of Haemonchus contortus. It holds 14 reactions and 15 genes.

reaction | equation | compartment | EC | gene rule | PMID
L-Tyrosine:tRNA(Tyr) ligase (AMP-forming) | ATP + tRNA(tyr) + tyrosine → AMP + L-tyrosyl-tRNA(tyr) + PPi | cytosol | 6.1.1.1 | V3C99_004497 | -
L-Alanine:tRNA(Ala) ligase (AMP-forming) | alanine + ATP + tRNA(ala) → AMP + L-alanyl-tRNA(ala) + PPi | cytosol | 6.1.1.7 | V3C99_003511 | -
L-Arginine:tRNA(Arg) ligase (AMP-forming) | arginine + ATP + tRNA(arg) → AMP + L-arginyl-tRNA(arg) + PPi | cytosol | 6.1.1.19 | V3C99_001316 | -
L-Asparagine:tRNA(Asn) ligase (AMP-forming) | asparagine + ATP + tRNA(asn) → AMP + L-asparaginyl-tRNA(asn) + PPi | cytosol | 6.1.1.22 | V3C99_006278 | -
L-Aspartate:tRNA(Asp) ligase (AMP-forming) | aspartate + ATP + tRNA(asp) → AMP + L-aspartyl-tRNA(asp) + PPi | cytosol | 6.1.1.12 | V3C99_001130 | -
L-Glutamine:tRNA(Gln) ligase (AMP-forming) | ATP + glutamine + tRNA(gln) → AMP + L-glutaminyl-tRNA(gln) + PPi | cytosol | 6.1.1.18 | V3C99_008052 | -
glycine:tRNA(Gly) ligase (AMP-forming) | ATP + glycine + tRNA(gly) → AMP + glycyl-tRNA(gly) + PPi | cytosol | 6.1.1.14 | V3C99_002295 | -
L-Histidine:tRNA(His) ligase (AMP-forming) | ATP + histidine + tRNA(his) → AMP + L-histidyl-tRNA(his) + PPi | cytosol | 6.1.1.21 | V3C99_009250 | -
L-Leucine:tRNA(Leu) ligase (AMP-forming) | ATP + leucine + tRNA(leu) → AMP + L-leucyl-tRNA(leu) + PPi | cytosol | 6.1.1.4 | V3C99_001740 | -
L-lysine:tRNALys ligase (AMP-forming) | ATP + lysine + tRNA(lys) → AMP + L-lysyl-tRNA(lys) + PPi | cytosol | 6.1.1.6 | V3C99_001973 | -
L-Methionine:tRNAMet ligase (AMP-forming) | ATP + methionine + tRNA(met) → AMP + L-methionyl-tRNA(met) + PPi | cytosol | 6.1.1.10 | V3C99_007422 | -
L-Phenylalanine:tRNA(Ala) ligase (AMP-forming) | ATP + phenylalanine + tRNA(phe) → AMP + L-phenylalanyl-tRNA(phe) + PPi | cytosol | 6.1.1.20 | V3C99_001710 and V3C99_011026 | -
L-Serine:tRNA(Ser) ligase (AMP-forming) | ATP + serine + tRNA(ser) → AMP + L-seryl-tRNA(ser) + PPi | cytosol | 6.1.1.11 | V3C99_006811 | -
L-Threonine:tRNA(Thr) ligase (AMP-forming) | ATP + threonine + tRNA(thr) → AMP + L-threonyl-tRNA(thr) + PPi | cytosol | 6.1.1.3 | V3C99_006339 | -

Genes: V3C99_004497, V3C99_003511, V3C99_001316, V3C99_006278, V3C99_001130, V3C99_008052, V3C99_002295, V3C99_009250, V3C99_001740, V3C99_001973, V3C99_007422, V3C99_001710, V3C99_011026, V3C99_006811, V3C99_006339